Proteasomal Pup-dependent pathway in Brevibacterium iodinum ATCC 49514

Class: Protein degradation. Proteins placed by automatic annotation (unreviewed entries).

Other members. Genes: pafA (BI49514_00610, A0A2H1I3C2), pup (BI49514_00613, A0A2H1I3J4)
